# Cobalamin transport and metabolism - Rhizobium croatiense
KEGG pathway rct04980
Organism: Rhizobium croatiense (Prokaryotes > Bacteria > Alphaproteobacteria > Rhizobium)
Projected from a reference pathway through KEGG orthologs, so not all of it need apply to this organism.
Class: Organismal Systems > Digestive system

[Interactions and regulation (reference wiring, genes placed by orthology)]
- PYR68_17830 [MMAB] activates Cob(II)alamin by binding.

[Genes]
- PYR68_17830: cob(I)yrinic acid a,c-diamide adenosyltransferase [K00798; EC 2.5.1.17]
- metH (PYR68_12955): methionine synthase [K00548; EC 2.1.1.13]
